Organism: Panicum hallii
Source: MapMan bin assignment (PLAZA 5.0)

Genes assigned to this bin (1):
- Pahal.2G161900

MapMan bin: Vesicle trafficking > post-Golgi trafficking > vesicle tethering > RAB-GTPase membrane association > RAB-GDI displacement factor (GDF) activities > H-class Rab-GDF protein
Identifier: 22.3.4.4.3.3
Parent bin: Vesicle trafficking > post-Golgi trafficking > vesicle tethering > RAB-GTPase membrane association > RAB-GDI displacement factor (GDF) activities
